Systemic lupus erythematosus - Camelus ferus (Wild Bactrian camel)
KEGG pathway cfr05322
Organism: Camelus ferus (Wild Bactrian camel) (Eukaryotes > Animals > Mammals > Artiodactyla)
Derived from the reference map by orthology, which does not show that the pathway is active here.
Class: Human Diseases > Immune disease

Systemic lupus erythematosus (SLE) is a prototypic autoimmune disease characterised by the production of IgG autoantibodies that are specific for self-antigens, such as DNA, nuclear proteins and certain cytoplasmic components, in association with a diverse array of clinical manifestations. The primary pathological findings in patients with SLE are those of inflammation, vasculitis, immune complex deposition, and vasculopathy. Immune complexes comprising autoantibody and self-antigen is deposited particulary in the renal glomeruli and mediate a systemic inflammatory response by activating complement or via Fc{gamma}R-mediated neutrophil and macrophage activation. Activation of complement (C5) leads to injury both through formation of the membrane attack complex (C5b-9) or by generation of the anaphylatoxin and cell activator C5a. Neutrophils and macrophages cause tissue injury by the release of oxidants and proteases.

Interactions and regulation (reference wiring, genes placed by orthology)
Key: -> activation, -| inhibition, => induced expression, =| repressed expression, --- binding, -+- dissociation, ..> indirect effect, -/- lost interaction, ... state change.
the complex of C1S + C1QA/C1QB/C1QC -> the complex of 102521056 [C4] + C2
the complex of 102521056 [C4] + C2 -> C3
CD80/CD86 -> CD28
102504915 [MHC2] group (102504915 [MHC2], 102505185 [MHC2], 102505437 [MHC2], 102505705 [MHC2], 102505959 [MHC2], 102506463 [MHC2], 102518427 [MHC2], 102518654 [MHC2], 102518911 [MHC2], 102519145 [MHC2], 102520356 [MHC2], 102520825 [MHC2], 102521074 [MHC2], 106728450 [MHC2]) -> 102514844 [TRAV]
CD40LG -> CD40

Genes
102517784: cathepsin G [K01319; EC 3.4.21.20]
116664194: cathepsin G-like [K01319; EC 3.4.21.20]
102507529: neutrophil elastase isoform X1 [K01327; EC 3.4.21.37]
C1S (102513921): complement C1s subcomponent [K01331; EC 3.4.21.42]
C2 (102518989): complement C2 [K01332; EC 3.4.21.43]
TNF (102510424): tumor necrosis factor [K03156]
CD40 (102510463): tumor necrosis factor receptor superfamily member 5 isoform X1 [K03160]
CD40LG (102520018): CD40 ligand [K03161]
C1QA (102520194): complement C1q subcomponent subunit A [K03986]
C1QB (116668289): complement C1q subcomponent subunit B [K03987]
C1QC (116668288): complement C1q subcomponent subunit C [K03988]
102521056: complement C4 [K03989]
C3 (102512172): complement C3 [K03990]
C5 (102510806): complement C5 [K03994]
102513700: LOW QUALITY PROTEIN: complement C5 [K03994]
C6 (102511198): complement component 6 [K03995]
C7 (102510738): complement component 7 [K03996]
C8A (102523679): complement component 8 subunit alpha [K03997]
C8B (102523940): complement component 8 subunit beta [K03998]
C8G (102510710): complement component 8 subunit gamma [K03999]
C9 (102508449): complement component 9 [K04000]
IFNG (102504614): interferon gamma [K04687]
GRIN2A (102503788): glutamate receptor ionotropic, NMDA 2A [K05209]
GRIN2B (102517500): glutamate receptor ionotropic, NMDA 2B [K05210]
CD80 (102524123): T-lymphocyte activation antigen CD80 isoform X3 [K05412]
CD86 (102521515): T-lymphocyte activation antigen CD86 isoform X1 [K05413]
IL10 (102518112): interleukin-10 [K05443]
ACTN4 (102511098): alpha-actinin-4 isoform X6 [K05699]
ACTN1 (102515180): alpha-actinin-1 isoform X1 [K05699]
102516303: low affinity immunoglobulin gamma Fc region receptor III isoform X1 [K06463]
CD28 (102507848): T-cell-specific surface glycoprotein CD28 [K06470]
102517806: low affinity immunoglobulin gamma Fc region receptor II-like isoform X1 [K06472]
FCGR1A (102521148): high affinity immunoglobulin gamma Fc receptor I [K06498]
102504915: HLA class II histocompatibility antigen, DP beta 1 chain [K06752]
102505185: HLA class II histocompatibility antigen, DP alpha 1 chain [K06752]
102505437: HLA class II histocompatibility antigen, DO alpha chain [K06752]
102505705: HLA class II histocompatibility antigen, DM alpha chain isoform X1 [K06752]
102505959: HLA class II histocompatibility antigen, DM beta chain [K06752]
102506463: LOW QUALITY PROTEIN: boLa class II histocompatibility antigen, DQB*0101 beta chain [K06752]
102518427: HLA class II histocompatibility antigen, DRB1 beta chain isoform X2 [K06752]
102518654: DLA class II histocompatibility antigen, DR-1 beta chain-like [K06752]
102518911: SLA class II histocompatibility antigen, DQ haplotype D alpha chain [K06752]
102519145: HLA class II histocompatibility antigen, DO beta chain [K06752]
102520356: mamu class II histocompatibility antigen, DR alpha chain [K06752]
102520825: LOW QUALITY PROTEIN: SLA class II histocompatibility antigen, DQ haplotype D alpha chain-like [K06752]
102521074: DLA class II histocompatibility antigen, DR-1 beta chain [K06752]
106728450: SLA class II histocompatibility antigen, DQ haplotype C beta chain-like [K06752]
TRIM21 (102514897): E3 ubiquitin-protein ligase TRIM21 [K10651; EC 2.3.2.27]
102514844: T cell receptor alpha chain V region [K10784]
SNRPB (102505727): small nuclear ribonucleoprotein-associated proteins B and B' isoform X3 [K11086]
SNRPD1 (102520075): small nuclear ribonucleoprotein D1 [K11087]
SNRPD3 (102519767): small nuclear ribonucleoprotein Sm D3 [K11088]
RO60 (102507264): 60 kDa SS-A/Ro ribonucleoprotein [K11089]
SSB (102504083): lupus La protein [K11090]
102504539: histone H2A.V [K11251]
102506733: histone H2A type 1-B [K11251]
102508038: core histone macro-H2A.2 [K11251]
102508515: histone H2A-Bbd type 2/3 [K11251]
102510785: histone H2A type 3 [K11251]
102515341: core histone macro-H2A.1 isoform X1 [K11251]
102516152: histone H2A.J [K11251]
102517016: histone H2A-Bbd type 1-like [K11251]
102517036: LOW QUALITY PROTEIN: histone H2A type 1-A [K11251]
102518240: histone H2A.Z [K11251]
102518919: histone H2A type 1-J isoform X2 [K11251]
102519638: histone H2A type 1 [K11251]
102520896: histone H2A type 1 [K11251]
102521565: histone H2A type 1 [K11251]
102521638: histone H2A type 1 [K11251]
102522370: histone H2A type 1 [K11251]
102522554: histone H2A type 1 [K11251]
102523005: histone H2A type 2-C [K11251]
102523259: histone H2A type 2-B [K11251]
106729279: histone H2A type 1-B [K11251]
106729282: histone H2A type 1-C [K11251]
106729290: histone H2A type 1-A [K11251]
106730401: histone H2A-Bbd type 2/3 [K11251]
116658353: histone H2A type 1 [K11251]
116658354: histone H2A type 1-H [K11251]
116658757: histone H2A type 2-A [K11251]
116661142: histone H2AX [K11251]
116662081: histone H2A-Bbd type 1-like [K11251]
102506225: histone H2B type 1-B [K11252]
102508854: histone H2B type 1-A [K11252]
102509091: histone H2B type 1-A [K11252]
102511026: histone H2B type 3-B [K11252]
102511140: histone H2B type 1-L [K11252]
102519152: histone H2B type 1-K isoform X2 [K11252]
102519222: histone H2B type F-M [K11252]
102519391: histone H2B type 1-J [K11252]
102520665: histone H2B type 1-C/E/F/G/I [K11252]
102520902: histone H2B type 2-F isoform X13 [K11252]
102521143: histone H2B type 1-C/E/F/G/I [K11252]
102521879: histone H2B type 1-C/E/F/G/I [K11252]
102521984: histone H2B type 2-E [K11252]
102522043: histone H2B type 1-C/E/F/G/I [K11252]
102522118: histone H2B type 1-N [K11252]
102522749: histone H2B type 2-E [K11252]
102523067: histone H2B type 1-C/E/F/G/I [K11252]
102523577: histone H2B type 1-C/E/F/G/I [K11252]
102523825: histone H2B type 1-M [K11252]
102524608: histone H2B type 1-C/E/F/G/I [K11252]
106728472: late histone H2B.L4 [K11252]
116658355: histone H2B type 1-C/E/F/G/I-like [K11252]
116658758: histone H2B type 2-E [K11252]
116661879: histone H2B type F-M-like [K11252]
116661880: histone H2B type F-M-like [K11252]
102503909: uncharacterized protein LOC102503909 [K11253]
102506474: histone H3.1 [K11253]
102508616: histone H3.1 [K11253]
H3-4 (102510547): histone H3.1 [K11253]
102513132: histone H3.3A [K11253]
102515772: uncharacterized protein LOC102515772 [K11253]
102518295: histone H3.3A [K11253]
102520432: histone H3 [K11253]
102521804: histone H3.1 [K11253]
102523382: histone H3.1 [K11253]
116658812: histone H3 [K11253]
102510912: histone H4 [K11254]
102519874: histone H4 [K11254]
102520673: histone H4 [K11254]
102521077: histone H4 [K11254]
102522810: LOW QUALITY PROTEIN: histone H4 [K11254]
106729281: histone H4 [K11254]
106730926: histone H4 [K11254]
116658356: histone H4 [K11254]
